Organism: Panurus biarmicus. Proteins placed by automatic annotation (unreviewed entries).

Member: NADP-retinol dehydrogenase (EC 1.1.1.300). Genes: Rdh10 (PANBIA_R11783, A0A7K6MRR0)
  all-trans-retinol + NADP(+) = all-trans-retinal + NADPH + H(+) [RHEA:25033]

Pathway: retinol metabolism (cofactor metabolism) in Panurus biarmicus.
